DTDP-L-rhamnose biosynthesis in Clostridium bornimense

Class: Carbohydrate biosynthesis. Proteins placed by automatic annotation (unreviewed entries).

Member: dTDP-4-dehydrorhamnose 3,5-epimerase (EC 5.1.3.13). Genes: rmlC (CM240_2400, W6S5B0)
  dTDP-4-dehydro-6-deoxy-alpha-D-glucose = dTDP-4-dehydro-beta-L-rhamnose [RHEA:16969]
Other members. Genes: CM240_2042 (W6SHL6)
